Nitrate reduction (assimilation) in Paraburkholderia caffeinitolerans

Class: Nitrogen metabolism. Proteins placed by automatic annotation (unreviewed entries).

Other members. Genes: nasD (LMG28688_05261, A0A6J5GKS8)
